DNA replication in Mangrovimicrobium sediminis

Class: Genetic information processing. Proteins placed by automatic annotation (unreviewed entries).

Member: ribonucleoside-diphosphate reductase (EC 1.17.4.1). Genes: E4634_09020 (A0A4Z0M3J0)
  a 2'-deoxyribonucleoside 5'-diphosphate + [thioredoxin]-disulfide + H2O = a ribonucleoside 5'-diphosphate + [thioredoxin]-dithiol [RHEA:23252]
Other members. Genes: E4634_09025 (A0A4Z0M467)
